Metabolic network rhea_ARATH of Arabidopsis thaliana (Mouse-ear cress): one group of reactions.

- H(+) (translocated) [generic compartment 1] + K(+) [generic compartment 2] <=> H(+) (translocated) [generic compartment 2] + K(+) [generic compartment 1]. Genes: cemA or AT4G31040 or KEA1 or KEA2 or KEA3 or KEA4 or KEA5 or KEA6 or NHX1 or NHX2 or NHX4 or NHX3 or NHX5 or NHX6 or SOS1 or NHX8
- H(+) (translocated) [generic compartment 1] + Na(+) [generic compartment 2] <=> H(+) (translocated) [generic compartment 2] + Na(+) [generic compartment 1]. Genes: NHX1 or NHX2 or NHX4 or NHX3 or NHX5 or NHX6 or SOS1 or NHX8
- glutaconyl-CoA decarboxylase: Na(+) [generic compartment 1] <=> Na(+) [generic compartment 2]. Genes: HKT1 or WTS_ARATH
- H(+) (translocated) [generic compartment 1] + D-galactose [generic compartment 1] <=> H(+) (translocated) [generic compartment 2] + D-galactose [generic compartment 2]. Genes: AT3G19940
- quinol--cytochrome-c reductase: 2 Fe(II)-[cytochrome c] [generic compartment 1] + a quinone [generic compartment 2] <=> 2 Fe(III)-[cytochrome c] [generic compartment 1] + a quinol [generic compartment 2]. Genes: AT5G13430 or AT5G13440
- a 1,2-diacyl-sn-glycero-3-phospho-L-serine [generic compartment 1] <=> a 1,2-diacyl-sn-glycero-3-phospho-L-serine [generic compartment 2]. Genes: ATG2
- a 1,2-diacyl-sn-glycero-3-phosphoethanolamine [generic compartment 1] <=> a 1,2-diacyl-sn-glycero-3-phosphoethanolamine [generic compartment 2]. Genes: ATG2
- H(+) (translocated) [generic compartment 1] + D-mannose [generic compartment 1] <=> H(+) (translocated) [generic compartment 2] + D-mannose [generic compartment 2]. Genes: AT3G19940
- H(+) (translocated) [generic compartment 1] + D-glucose [generic compartment 1] <=> H(+) (translocated) [generic compartment 2] + D-glucose [generic compartment 2]. Genes: AT3G19940
- H(+) (translocated) [generic compartment 1] + sucrose [generic compartment 1] <=> H(+) (translocated) [generic compartment 2] + sucrose [generic compartment 2]. Genes: SUC1 or SUC2 or SUT2 or SUT4 or SUC5 or SUC8 or SUC9
- H(+) (translocated) [generic compartment 1] + D-glucose [generic compartment 2] <=> H(+) (translocated) [generic compartment 2] + D-glucose [generic compartment 1]. Genes: TMT1 or TMT2 or TMT3
- H(+) (translocated) [generic compartment 1] + sucrose [generic compartment 2] <=> H(+) (translocated) [generic compartment 2] + sucrose [generic compartment 1]. Genes: TMT1 or TMT2 or TMT3
- nucleoside-diphosphate kinase: ADP [generic compartment 1] + ATP [generic compartment 2] <=> ADP [generic compartment 2] + ATP [generic compartment 1]. Genes: AAC1 or AAC2 or AAC3 or ER-ANT1 or PM-ANT
- Ca(2+) [generic compartment 1] <=> Ca(2+) [generic compartment 2]. Genes: WTS_ARATH or AT1G09575 or AT1G57610 or AT2G23790 or AT4G36820 or AT5G42610 or AT5G66650
- H(+) (translocated) [generic compartment 1] + Ca(2+) [generic compartment 2] <=> H(+) (translocated) [generic compartment 2] + Ca(2+) [generic compartment 1]. Genes: AT4G31040
- H(+) (translocated) [generic compartment 1] + 2 chloride [generic compartment 2] <=> H(+) (translocated) [generic compartment 2] + 2 chloride [generic compartment 1]. Genes: CLC-E
- chloride [generic compartment 1] <=> chloride [generic compartment 2]. Genes: AT3G61320 or AT2G45870
- Fe(2+) [generic compartment 1] <=> Fe(2+) [generic compartment 2]. Genes: VIT1 or AT1G21140 or AT1G76800 or AT3G43630 or AT3G43660 or AT3G25190

Group: transport reactions
